Galactose metabolism - Listeria marthii
KEGG pathway lmar00052
Organism: Listeria marthii (Prokaryotes > Bacteria > Bacilli > Listeria)
Derived from the reference map by orthology, which does not show that the pathway is active here.
Class: Metabolism > Carbohydrate metabolism

[Galactose degradation, Leloir pathway, galactose => alpha-D-glucose-1P (module M00632, partly present)]
(1) D-Galactose <=> alpha-D-Galactose (R10619, EC 5.1.3.3). Catalysed by aldose 1-epimerase: LAX80_011970.
(2) alpha-D-Galactose => alpha-D-Galactose 1-phosphate. Reaction R01092. No gene is listed for this step.
(3) alpha-D-Galactose 1-phosphate + UDP-glucose <=> UDP-alpha-D-galactose + D-Glucose 1-phosphate. Reaction R00955. No gene is listed for this step.
(4) UDP-alpha-D-galactose <=> UDP-glucose. UDP-glucose <=> UDP-alpha-D-galactose (R00291, EC 5.1.3.2). Catalysed by UDP-glucose 4-epimerase: galE (LAX80_011975).

[Further reactions]
D-Tagatose 6-phosphate <=> D-Tagatose 1,6-bisphosphate. D-Tagatose 6-phosphate + ATP <=> D-Tagatose 1,6-bisphosphate + ADP (R03236, EC 2.7.1.11). Catalysed by 6-phosphofructokinase 1: pfkA (LAX80_007525).
D-Tagatose 1,6-bisphosphate <=> Glycerone phosphate + D-Glyceraldehyde 3-phosphate (R01069, EC 4.1.2.40). Catalysed by tagatose 1,6-diphosphate aldolase: LAX80_002420.
D-Tagatose 6-phosphate <=> D-Tagatose 1,6-bisphosphate. CTP + D-Tagatose 6-phosphate <=> CDP + D-Tagatose 1,6-bisphosphate (R03237, EC 2.7.1.11). Catalysed by 6-phosphofructokinase 1: pfkA.
D-Tagatose 6-phosphate <=> D-Tagatose 1,6-bisphosphate. UTP + D-Tagatose 6-phosphate <=> UDP + D-Tagatose 1,6-bisphosphate (R03238, EC 2.7.1.11). Catalysed by 6-phosphofructokinase 1: pfkA.
D-Tagatose 6-phosphate <=> D-Tagatose 1,6-bisphosphate. ITP + D-Tagatose 6-phosphate <=> IDP + D-Tagatose 1,6-bisphosphate (R03239, EC 2.7.1.11). Catalysed by 6-phosphofructokinase 1: pfkA.
Galactitol => Galactitol 1-phosphate. Galactitol + Protein N(pi)-phospho-L-histidine <=> Galactitol 1-phosphate + Protein histidine (R05570, EC 2.7.1.200). Catalysed by galactitol PTS system EIIA component: LAX80_010260, LAX80_013040; galactitol PTS system EIIB component: LAX80_010255, LAX80_013035; galactitol PTS system EIIC component: LAX80_010250, LAX80_013030.
alpha-D-Glucose <=> alpha-D-Glucose 6-phosphate. ATP + alpha-D-Glucose <=> ADP + alpha-D-Glucose 6-phosphate (R01786, EC 2.7.1.2). Catalysed by glucokinase: LAX80_006350.
Sucrose => D-Glucose + D-Fructose. Sucrose + H2O <=> D-Fructose + D-Glucose (R00801, EC 3.2.1.10, 3.2.1.20). Catalysed by oligo-1,6-glucosidase: LAX80_000830; alpha-glucosidase: LAX80_000825.
D-Glucose 1-phosphate <=> UDP-glucose. UTP + D-Glucose 1-phosphate <=> Diphosphate + UDP-glucose (R00289, EC 2.7.7.9). Catalysed by UTP--glucose-1-phosphate uridylyltransferase: galU (LAX80_004990).
D-Glucose 1-phosphate <=> alpha-D-Glucose 6-phosphate (R00959, EC 5.4.2.2). Catalysed by phosphoglucomutase: LAX80_011965.
